# RNA processing > pre-mRNA splicing > U2-type-intron-specific major spliceosome > U1 small nuclear ribonucleoprotein particle (snRNP) > accessory protein activities > pre-mRNA-processing protein (PRP40A/B)

Organism: Micromonas commoda
Source: MapMan bin assignment (PLAZA 5.0)

Genes assigned to this bin (1):
- MCO06G173

Identifier: 16.2.1.1.5.4
Parent bin: RNA processing > pre-mRNA splicing > U2-type-intron-specific major spliceosome > U1 small nuclear ribonucleoprotein particle (snRNP) > accessory protein activities
